A KEGG organism pathway
Organism: Anoxybacter fermentans (Prokaryotes > Bacteria > Clostridia > Anoxybacter)
Derived from the reference map by orthology, which does not show that the pathway is active here.
Only part of this genome's gene assignments is listed here.

## Reaction sequence 1 (genes listed for only part of it)
(1) Tetrahydrofolate <=> 5,10-Methylenetetrahydrofolate. 5,10-Methylenetetrahydrofolate + Glycine + H2O <=> Tetrahydrofolate + L-Serine (R00945, EC 2.1.2.1). Catalysed by glycine hydroxymethyltransferase: BBF96_09510.
(2) 5,10-Methylenetetrahydrofolate <=> 5,10-Methenyltetrahydrofolate. Reaction R01220.
(3) 5,10-Methenyltetrahydrofolate <=> 10-Formyltetrahydrofolate. Reaction R01655.
(4) 10-Formyltetrahydrofolate <=> Tetrahydrofolate. Tetrahydrofolate + Formate + ATP <=> ADP + Orthophosphate + 10-Formyltetrahydrofolate (R00943, EC 6.3.4.3). Catalysed by formate--tetrahydrofolate ligase: BBF96_15255.

## Further reactions
  Tetrahydrofolate <=> 5,10-Methylenetetrahydrofolate. [Protein]-S8-aminomethyldihydrolipoyllysine + Tetrahydrofolate <=> Dihydrolipoylprotein + 5,10-Methylenetetrahydrofolate + Ammonia (R04125, EC 2.1.2.10). Catalysed by glycine cleavage system T protein (aminomethyltransferase): BBF96_05580.
  5,10-Methylenetetrahydrofolate <=> Tetrahydrofolate. 5,10-Methylenetetrahydrofolate + dUMP + NADPH + H+ <=> Tetrahydrofolate + dTMP + NADP+ (R06613, EC 2.1.1.148). Catalysed by thymidylate synthase (FAD): BBF96_15770.
  5,10-Methenyltetrahydrofolate => Folinic acid. Folinic acid <=> 5,10-Methenyltetrahydrofolate + H2O (R02300, EC 2.1.2.10). Catalysed by glycine cleavage system T protein (aminomethyltransferase): BBF96_05580.
  Folinic acid => 5,10-Methenyltetrahydrofolate. ATP + Folinic acid + H+ <=> ADP + Orthophosphate + 5,10-Methenyltetrahydrofolate (R02301, EC 6.3.3.2). Catalysed by glutamate formiminotransferase / 5-formyltetrahydrofolate cyclo-ligase: BBF96_15240.
  5-Formiminotetrahydrofolate <=> Tetrahydrofolate. 5-Formiminotetrahydrofolate + L-Glutamate <=> Tetrahydrofolate + N-Formimino-L-glutamate (R02287, EC 2.1.2.5). Catalysed by glutamate formiminotransferase / 5-formyltetrahydrofolate cyclo-ligase: BBF96_15240.
  Folinic acid => Tetrahydrofolate. Folinic acid + L-Glutamate <=> Tetrahydrofolate + N-Formyl-L-glutamate (R03189, EC 2.1.2.5). Catalysed by glutamate formiminotransferase / 5-formyltetrahydrofolate cyclo-ligase: BBF96_15240.

This pathway is One carbon pool by folate - Anoxybacter fermentans.
KEGG pathway aft00670
Class: Metabolism > Metabolism of cofactors and vitamins
